# Virion - Human immunodeficiency virus - Xenia sp. Carnegie-2017 (soft corals)
KEGG pathway xen03260
Organism: Xenia sp. Carnegie-2017 (soft corals) (Eukaryotes > Animals > other Eumetazoa > Cnidarians)
Genes are placed on KEGG's reference pathway by orthology. The organism may not use every step.
Only part of this genome's gene assignments is listed here.
Class: Genetic Information Processing > Information processing in viruses

## Genes
- 124441652: cholecystokinin receptor-like [K04180]
